Organism: Shouchella clausii KSM-K16. Proteins placed by automatic annotation (unreviewed entries).

Member: dTDP-4-dehydrorhamnose 3,5-epimerase (EC 5.1.3.13). Genes: spsL (ABC3690, Q5WBN7)
  dTDP-4-dehydro-6-deoxy-alpha-D-glucose = dTDP-4-dehydro-beta-L-rhamnose [RHEA:16969]
Other members. Genes: spsK (ABC3688, Q5WBN9)

Pathway: dTDP-L-rhamnose biosynthesis (carbohydrate biosynthesis) in Shouchella clausii KSM-K16.
